Coenzyme A biosynthesis in [Anoxybacillus] calidus

Class: Cofactor biosynthesis. Proteins placed by automatic annotation (unreviewed entries).

Sub-pathway: CoA from (R)-pantothenate
Step 1 of 5: pantothenate kinase (EC 2.7.1.33). Genes: coaX (HNQ85_003376, A0A7V9Z331)
  (R)-pantothenate + ATP = (R)-4'-phosphopantothenate + ADP + H(+) [RHEA:16373]
Step 3 of 5: phosphopantothenoylcysteine decarboxylase (EC 4.1.1.36); phosphopantothenate--cysteine ligase (CTP) (EC 6.3.2.5). Genes: coaBC (HNQ85_001021, A0A7V9YYE3)
  N-[(R)-4-phosphopantothenoyl]-L-cysteine + H(+) = (R)-4'-phosphopantetheine + CO2 [RHEA:16793]
  (R)-4'-phosphopantothenate + L-cysteine + CTP = N-[(R)-4-phosphopantothenoyl]-L-cysteine + CMP + diphosphate + H(+) [RHEA:19397]
Step 4 of 5: pantetheine-phosphate adenylyltransferase (EC 2.7.7.3). Genes: coaD (HNQ85_000963, A0A7V9YYB1)
  (R)-4'-phosphopantetheine + ATP + H(+) = 3'-dephospho-CoA + diphosphate [RHEA:19801]
Step 5 of 5: dephospho-CoA kinase (EC 2.7.1.24). Genes: coaE (HNQ85_001987, A0A7V9Z097)
  3'-dephospho-CoA + ATP = ADP + CoA + H(+) [RHEA:18245]
